Pentose phosphate pathway - Gottfriedia acidiceleris
KEGG pathway gaj00030
Organism: Gottfriedia acidiceleris (Prokaryotes > Bacteria > Bacilli > Gottfriedia)
Derived from the reference map by orthology, which does not show that the pathway is active here.
Class: Metabolism > Carbohydrate metabolism

Pentose phosphate pathway (Pentose phosphate cycle) (module M00004, complete in this genome):
1) beta-D-Glucose 6-phosphate => D-Glucono-1,5-lactone 6-phosphate. beta-D-Glucose 6-phosphate + NADP+ <=> D-Glucono-1,5-lactone 6-phosphate + NADPH + H+ (R02736, EC 1.1.1.363, 1.1.1.49). Catalysed by glucose-6-phosphate 1-dehydrogenase: zwf (MY490_10610), zwf (MY490_10715). Alternatively: beta-D-Glucose 6-phosphate + NAD+ <=> D-Glucono-1,5-lactone 6-phosphate + NADH + H+ (R10907, EC 1.1.1.363). Catalysed by glucose-6-phosphate 1-dehydrogenase: zwf.
2) D-Glucono-1,5-lactone 6-phosphate => 6-Phospho-D-gluconate. D-Glucono-1,5-lactone 6-phosphate + H2O <=> 6-Phospho-D-gluconate (R02035, EC 3.1.1.31). Catalysed by 6-phosphogluconolactonase: MY490_10630.
3) 6-Phospho-D-gluconate => D-Ribulose 5-phosphate. 6-Phospho-D-gluconate + NADP+ <=> D-Ribulose 5-phosphate + CO2 + NADPH + H+ (R01528, EC 1.1.1.44). Catalysed by 6-phosphogluconate dehydrogenase: gnd (MY490_10620), gndA (MY490_10705). Alternatively: 6-Phospho-D-gluconate + NAD+ <=> D-Ribulose 5-phosphate + CO2 + NADH + H+ (R10221, EC 1.1.1.343). Catalysed by 6-phosphogluconate dehydrogenase: gnd, gndA.
4) D-Ribulose 5-phosphate <=> D-Xylulose 5-phosphate (R01529, EC 5.1.3.1). Catalysed by ribulose-phosphate 3-epimerase: rpe (MY490_14760).
5) From the product of step 3: D-Ribulose 5-phosphate <=> D-Ribose 5-phosphate. D-Ribose 5-phosphate <=> D-Ribulose 5-phosphate (R01056, EC 5.3.1.6). Catalysed by ribose 5-phosphate isomerase A: rpiA (MY490_02765); ribose 5-phosphate isomerase B: rpiB (MY490_21275).
6) D-Ribose 5-phosphate + D-Xylulose 5-phosphate <=> Sedoheptulose 7-phosphate + D-Glyceraldehyde 3-phosphate. Sedoheptulose 7-phosphate + D-Glyceraldehyde 3-phosphate <=> D-Ribose 5-phosphate + D-Xylulose 5-phosphate (R01641, EC 2.2.1.1). Catalysed by transketolase: tkt (MY490_10615), tkt (MY490_13135).
7) Sedoheptulose 7-phosphate + D-Glyceraldehyde 3-phosphate <=> D-Erythrose 4-phosphate + D-Fructose 6-phosphate (R08575, EC 2.2.1.2). Catalysed by transaldolase: fsa (MY490_10625).
8) D-Erythrose 4-phosphate + D-Xylulose 5-phosphate <=> D-Fructose 6-phosphate + D-Glyceraldehyde 3-phosphate. D-Fructose 6-phosphate + D-Glyceraldehyde 3-phosphate <=> D-Erythrose 4-phosphate + D-Xylulose 5-phosphate (R01067, EC 2.2.1.1). Catalysed by transketolase: tkt.
9) D-Fructose 6-phosphate <=> alpha-D-Glucose 6-phosphate. alpha-D-Glucose 6-phosphate <=> D-Fructose 6-phosphate (R13199, EC 5.3.1.9). Catalysed by glucose-6-phosphate isomerase: MY490_19250.
10) alpha-D-Glucose 6-phosphate <=> beta-D-Glucose 6-phosphate (R02739, EC 5.3.1.9). Catalysed by glucose-6-phosphate isomerase: MY490_19250.

Formaldehyde assimilation, ribulose monophosphate pathway (module M00345, partly present):
1) D-Ribulose 5-phosphate + Formaldehyde <=> D-arabino-Hex-3-ulose 6-phosphate. Reaction R05338. No gene is listed for this step.
2) D-arabino-Hex-3-ulose 6-phosphate <=> D-Fructose 6-phosphate. Reaction R05339. No gene is listed for this step.
3) D-Fructose 6-phosphate => D-Fructose 1,6-bisphosphate. ATP + D-Fructose 6-phosphate <=> ADP + D-Fructose 1,6-bisphosphate (R00756, EC 2.7.1.11). Catalysed by 6-phosphofructokinase 1: pfkA (MY490_04535).
4) D-Fructose 1,6-bisphosphate <=> D-Glyceraldehyde 3-phosphate. D-Fructose 1,6-bisphosphate <=> Glycerone phosphate + D-Glyceraldehyde 3-phosphate (R01068, EC 4.1.2.13). Catalysed by fructose-bisphosphate aldolase, class II: MY490_21350.

Further reactions:
* D-Ribose 5-phosphate <=> 5-Phospho-alpha-D-ribose 1-diphosphate. ATP + D-Ribose 5-phosphate <=> AMP + 5-Phospho-alpha-D-ribose 1-diphosphate (R01049, EC 2.7.6.1). Catalysed by ribose-phosphate pyrophosphokinase: MY490_00310.
* D-Fructose 1,6-bisphosphate => D-Fructose 6-phosphate. D-Fructose 1,6-bisphosphate + H2O <=> D-Fructose 6-phosphate + Orthophosphate (R00762, EC 3.1.3.11). Catalysed by fructose-1,6-bisphosphatase II: glpX (MY490_21340).
* alpha-D-Glucose 6-phosphate <=> beta-D-Fructose 6-phosphate (R02740, EC 5.3.1.9). Catalysed by glucose-6-phosphate isomerase: MY490_19250.
* D-Gluconic acid => 6-Phospho-D-gluconate. ATP + D-Gluconic acid <=> ADP + 6-Phospho-D-gluconate (R01737, EC 2.7.1.12). Catalysed by gluconokinase: gntK (MY490_14015).
* D-Ribose <=> D-Ribose 5-phosphate. ATP + D-Ribose <=> ADP + D-Ribose 5-phosphate (R01051, EC 2.7.1.15). Catalysed by ribokinase: MY490_01470.
* alpha-D-Ribose 1-phosphate <=> D-Ribose 5-phosphate (R01057, EC 5.4.2.2, 5.4.2.7). Catalysed by phosphoglucomutase: MY490_18060; phosphopentomutase: deoB (MY490_08670).
* 2-Deoxy-D-ribose 1-phosphate <=> 2-Deoxy-D-ribose 5-phosphate (R02749, EC 5.4.2.7). Catalysed by phosphopentomutase: deoB.
* 2-Deoxy-D-ribose 5-phosphate <=> D-Glyceraldehyde 3-phosphate. 2-Deoxy-D-ribose 5-phosphate <=> D-Glyceraldehyde 3-phosphate + Acetaldehyde (R01066, EC 4.1.2.4). Catalysed by deoxyribose-phosphate aldolase: deoC (MY490_07250), deoC (MY490_21245).
* Deoxyribose <=> 2-Deoxy-D-ribose 5-phosphate. 2-Deoxy-D-ribose 5-phosphate + ADP <=> Deoxyribose + ATP (R02750, EC 2.7.1.15). Catalysed by ribokinase: MY490_01470.

Modules complete in this genome:
* Pentose phosphate pathway (Pentose phosphate cycle) (M00004)
* PRPP biosynthesis, ribose-5P => PRPP (M00005)
* Pentose phosphate pathway, oxidative phase, glucose-6P => ribulose-5P (M00006)
* Pentose phosphate pathway, non-oxidative phase, fructose-6P => ribose-5P (M00007)
